Purine nucleoside salvage in Buttiauxella izardii

Class: Purine metabolism. Proteins placed by automatic annotation (unreviewed entries).

Other members. Genes: xapA (D6029_12635, A0A3A5JP85)
